Organism: Mimulus guttatus
Source: PlantRegMap
Method: promoter motif matches that lie in conserved elements or pass the FunTFBS conservation filter

Targets with a functional binding site (FunTFBS) (66):
Migut.D02176, Migut.H00239, Migut.A00430, Migut.J01101, Migut.H00377, Migut.L00414, Migut.J00923, Migut.D02372, Migut.H02498, Migut.H00960, Migut.N01197, Migut.L00329, Migut.D01285, Migut.F01259, Migut.D01286, Migut.B00398, Migut.O00605, Migut.M00973, Migut.E00505, Migut.C01054, Migut.J01237, Migut.F01865, Migut.N01187, Migut.J00656, Migut.C01386,
Migut.G00291, Migut.H00660, Migut.L00187, Migut.H00432, Migut.B01769, Migut.J00245, Migut.H01915, Migut.D00740, Migut.I00792, Migut.D00107, Migut.C01385, Migut.H01387, Migut.D01718, Migut.N02231, Migut.B00037, Migut.K01409, Migut.D02383, Migut.H01708, Migut.I00088, Migut.L01926, Migut.I01021, Migut.H00905, Migut.M00160, Migut.K00224, Migut.L01770,
Migut.L00608, Migut.I00738, Migut.N02726, Migut.M01029, Migut.B00655, Migut.L01184, Migut.F00057, Migut.B00228, Migut.G00181, Migut.I00875, Migut.C01317, Migut.A00796, Migut.B00518, Migut.H02235, Migut.N00662, Migut.F01041

Targets with a motif in a conserved element (255):
Migut.A00143, Migut.A00477, Migut.A00502, Migut.A00750, Migut.A00761, Migut.A00867, Migut.A01183, Migut.A01210, Migut.A01220, Migut.A01222, Migut.A01227, Migut.A01241, Migut.B00057, Migut.B00171, Migut.B00191, Migut.B00362, Migut.B00384, Migut.B00707, Migut.B00730, Migut.B01016, Migut.B01059, Migut.B01158, Migut.B01318, Migut.B01557, Migut.B01668,
Migut.B01682, Migut.B01719, Migut.B01720, Migut.B01918, Migut.C00090, Migut.C00235, Migut.C00303, Migut.C00306, Migut.C00327, Migut.C00582, Migut.C00619, Migut.C00813, Migut.C00841, Migut.C01071, Migut.C01147, Migut.C01203, Migut.C01309, Migut.C01357, Migut.C01358, Migut.C01372, Migut.D00114, Migut.D00225, Migut.D00319, Migut.D00355, Migut.D00420,
Migut.D00459, Migut.D00495, Migut.D00511, Migut.D00590, Migut.D00621, Migut.D00990, Migut.D01109, Migut.D01179, Migut.D01183, Migut.D01195, Migut.D01254, Migut.D01391, Migut.D01394, Migut.D01631, Migut.D01734, Migut.D01806, Migut.D01850, Migut.D01876, Migut.D01879, Migut.D01893, Migut.D02376, Migut.D02456, Migut.E00080, Migut.E00132, Migut.E00133,
Migut.E00146, Migut.E00147, Migut.E00330, Migut.E00334, Migut.E00496, Migut.E00529, Migut.E00719, Migut.E01074, Migut.E01298, Migut.E01317, Migut.E01360, Migut.E01390, Migut.E01441, Migut.E01715, Migut.E01716, Migut.F00043, Migut.F00071, Migut.F00096, Migut.F00227, Migut.F00247, Migut.F00407, Migut.F00485, Migut.F00628, Migut.F00699, Migut.F00730,
Migut.F00779, Migut.F01249, Migut.F01306, Migut.F01419, Migut.F01640, Migut.F01704, Migut.F01725, Migut.F02097, Migut.G00268, Migut.G00279, Migut.G00328, Migut.G00383, Migut.G00572, Migut.G00629, Migut.G00630, Migut.H00118, Migut.H00154, Migut.H00326, Migut.H00359, Migut.H00370, Migut.H00450, Migut.H01074, Migut.H01329, Migut.H01434, Migut.H01527,
Migut.H01754, Migut.H02237, Migut.H02254, Migut.H02264, Migut.H02552, Migut.I00072, Migut.I00656, Migut.I00674, Migut.I00682, Migut.I00683, Migut.I00708, Migut.I00737, Migut.I00939, Migut.I00948, Migut.I01107, Migut.I01115, Migut.I01128, Migut.J00133, Migut.J00172, Migut.J00204, Migut.J00258, Migut.J00263, Migut.J00309, Migut.J00317, Migut.J00426,
Migut.J00436, Migut.J00552, Migut.J00653, Migut.J00771, Migut.J00822, Migut.J00971, Migut.J01032, Migut.J01041, Migut.J01259, Migut.J01560, Migut.J01567, Migut.J01671, Migut.J01802, Migut.K00053, Migut.K00059, Migut.K00095, Migut.K00156, Migut.K00225, Migut.K00342, Migut.K00366, Migut.K00566, Migut.K00631, Migut.K00944, Migut.K01185, Migut.K01200,
Migut.K01265, Migut.K01427, Migut.L00049, Migut.L00110, Migut.L00193, Migut.L00251, Migut.L00614, Migut.L00728, Migut.L00941, Migut.L01001, Migut.L01015, Migut.L01046, Migut.L01097, Migut.L01313, Migut.L01380, Migut.L01382, Migut.L01625, Migut.L01631, Migut.L01753, Migut.L01815, Migut.L01931, Migut.L01962, Migut.M00107, Migut.M00123, Migut.M00245,
Migut.M00299, Migut.M00517, Migut.M00956, Migut.M01116, Migut.M01176, Migut.M01195, Migut.M01225, Migut.M01313, Migut.M01348, Migut.M01419, Migut.M01569, Migut.M01691, Migut.M01711, Migut.M01957, Migut.M01975, Migut.M01977, Migut.N00105, Migut.N00150, Migut.N00634, Migut.N00789, Migut.N01157, Migut.N01182, Migut.N01185, Migut.N01259, Migut.N01270,
Migut.N01552, Migut.N01637, Migut.N01733, Migut.N01802, Migut.N02037, Migut.N02079, Migut.N02123, Migut.N02187, Migut.N02292, Migut.N02339, Migut.N02361, Migut.N02376, Migut.N02564, Migut.N02601, Migut.N02620, Migut.N02712, Migut.N02850, Migut.N02913, Migut.N02960, Migut.N03041, Migut.N03277, Migut.O00024, Migut.O00218, Migut.O00307, Migut.O00410,
Migut.O00419, Migut.O00555, Migut.O00573, Migut.O00602, Migut.O00631

Regulon: Migut.D01829 targets
